UDP-alpha-D-glucuronate biosynthesis in Zobellella taiwanensis

Class: Nucleotide-sugar biosynthesis. Proteins placed by automatic annotation (unreviewed entries).

Sub-pathway: UDP-alpha-D-glucuronate from UDP-alpha-D-glucose
Step 1 of 1: UDP-glucose 6-dehydrogenase (EC 1.1.1.22). Genes: C7I36_12445 (A0A2P7QQ62)
  UDP-alpha-D-glucose + 2 NAD(+) + H2O = UDP-alpha-D-glucuronate + 2 NADH + 3 H(+) [RHEA:23596]
